Histidine metabolism - Zeus faber (John dory)
KEGG pathway zfa00340
Organism: Zeus faber (John dory) (Eukaryotes > Animals > Fishes > Zeiformes)
The steps and any description are KEGG's general ones. This genome's genes are matched to them by orthology.
Only part of this genome's gene assignments is listed here.
Class: Metabolism > Amino acid metabolism

Reactions:
- Urocanate => 4-Imidazolone-5-propanoate. 4-Imidazolone-5-propanoate <=> Urocanate + H2O (R02914, EC 4.2.1.49). Catalysed by urocanate hydratase: uroc1 (307230460).
- Imidazole-4-acetaldehyde => Imidazole-4-acetate. Imidazole-4-acetaldehyde + NAD+ + H2O <=> Imidazole-4-acetate + NADH + H+ (R04065, EC 1.2.1.3). Catalysed by aldehyde dehydrogenase family 9 member A1: aldh9a1a.1 (307231209), aldh9a1b (307237598).
- Carnosine => beta-Alanyl-N(pi)-methyl-L-histidine. S-Adenosyl-L-methionine + Carnosine <=> S-Adenosyl-L-homocysteine + beta-Alanyl-N(pi)-methyl-L-histidine (R02144, EC 2.1.1.22). Catalysed by carnosine N-methyltransferase: carnmt1 (307233335).
